Organism: Fusarium verticillioides 7600. Proteins placed by automatic annotation (unreviewed entries).

Member: pyruvate, water dikinase (EC 2.7.9.2). Genes: FVEG_13461 (W7N6Z6)
  pyruvate + ATP + H2O = phosphoenolpyruvate + AMP + phosphate + 2 H(+) [RHEA:11364]
Member: triose-phosphate isomerase (EC 5.3.1.1). Genes: FVEG_05405 (W7MA30)
  D-glyceraldehyde 3-phosphate = dihydroxyacetone phosphate [RHEA:18585]
Member: phosphoenolpyruvate carboxykinase (ATP) (EC 4.1.1.49). Genes: FVEG_02289 (W7M3M6)
  oxaloacetate + ATP = phosphoenolpyruvate + ADP + CO2 [RHEA:18617]
Member: pyruvate carboxylase (EC 6.4.1.1). Genes: FVEG_16249 (W7M9K2)
  hydrogencarbonate + pyruvate + ATP = oxaloacetate + ADP + phosphate + H(+) [RHEA:20844]

Pathway: gluconeogenesis (carbohydrate biosynthesis) in Fusarium verticillioides 7600.
